A KEGG organism pathway
Organism: Candidatus Sulfurimonas marisnigri (Prokaryotes > Bacteria > Campylobacterota > Sulfurimonas)
Genes are placed on KEGG's reference pathway by orthology. The organism may not use every step.

[Reaction sequence 1]
1) D-Glucose 1-phosphate => dTDP-glucose. dTTP + D-Glucose 1-phosphate <=> Diphosphate + dTDP-glucose (R02328, EC 2.7.7.24). Catalysed by glucose-1-phosphate thymidylyltransferase: rfbA (HUE87_09315).
2) dTDP-glucose => dTDP-4-oxo-6-deoxy-D-glucose. dTDP-glucose <=> dTDP-4-oxo-6-deoxy-D-glucose + H2O (R06513, EC 4.2.1.46). Catalysed by dTDP-glucose 4,6-dehydratase: rfbB (HUE87_09300).
3) dTDP-4-oxo-6-deoxy-D-glucose <=> dTDP-4-dehydro-beta-L-rhamnose (R06514, EC 5.1.3.13). Catalysed by dTDP-4-dehydrorhamnose 3,5-epimerase: rfbC (HUE87_09310).
4) dTDP-4-dehydro-beta-L-rhamnose => dTDP-L-rhamnose. dTDP-L-rhamnose + NADP+ <=> dTDP-4-dehydro-beta-L-rhamnose + NADPH + H+ (R02777, EC 1.1.1.133). Catalysed by dTDP-4-dehydrorhamnose reductase: HUE87_09240.

[Further reactions]
  D-Glucose 1-phosphate <=> D-Glucose 6-phosphate (R08639, EC 5.4.2.2). Catalysed by phosphoglucomutase: HUE87_10550; phosphomannomutase / phosphoglucomutase: HUE87_03330.

The pathway described above: Streptomycin biosynthesis - Candidatus Sulfurimonas marisnigri
KEGG pathway smas00521
Class: Metabolism > Biosynthesis of other secondary metabolites

[Modules complete in this genome]
  dTDP-L-Rha biosynthesis, Glc-1P => dTDP-L-Rha (M00793)
